# Lipid metabolism > lipid transport > plastidial lipid import > TGD lipid importer complex

Organism: Arabidopsis thaliana
Source: MapMan bin assignment (Mercator4 X4, Ensembl Plants 39)

Lipid metabolism > lipid transport > plastidial lipid import > TGD lipid importer complex > TGD1 permease component (1):
ABCI14

Lipid metabolism > lipid transport > plastidial lipid import > TGD lipid importer complex > TGD2 substrate binding component (1):
- ABCI15 (trigalactosyldiacylglycerol2)

Identifier: 5.8.1.1
Parent bin: Lipid metabolism > lipid transport > plastidial lipid import
Child terms with annotated genes: Lipid metabolism > lipid transport > plastidial lipid import > TGD lipid importer complex > TGD1 permease component (1); Lipid metabolism > lipid transport > plastidial lipid import > TGD lipid importer complex > TGD2 substrate binding component (1)
